Valine, leucine and isoleucine degradation in Leptonema illini DSM 21528
Subsystem of EMBL GEMs Leptonema illini DSM 21528, a genome-scale metabolic model of Leptonema illini DSM 21528. It holds 4 reactions and 3 genes.
The model file names no subsystems; reactions are grouped by the subsystem or pathway that their identifiers have in BiGG, VMH, KEGG or MetaCyc, so a group may be only a fragment of its pathway.

reaction | equation | compartment | EC | gene rule | PMID
ECOAH9ir: 2 Methylprop 2 enoyl CoA  2 Methylbut 2 enoyl CoA | H2O + Trans-2-Methylbut-2-enoyl-CoA <-> (S)-3-Hydroxy-2-methylbutyryl-CoA | cytosol | 4.2.1.17 | WP_002773988.1 | -
HACD9: 3 hydroxyacyl CoA dehydrogenase  2 Methylacetoacetyl CoA | NAD+ + (S)-3-Hydroxy-2-methylbutyryl-CoA <-> H+ + NADH + 2-Methyl-3-acetoacetyl-CoA | cytosol | 1.1.1.35 | WP_002772847.1 | -
MACCOAT: 2-Methylacetyl-CoA thiolase | CoA + 2-Methyl-3-acetoacetyl-CoA -> Acetyl-CoA + Propanoyl-CoA | cytosol | 2.3.1.9 | WP_002775164.1 | -
OIVD3: 2-oxoisovalerate dehydrogenase (acylating; 3-methyl-2-oxopentanoate) | (S)-3-Methyl-2-oxopentanoate + CoA + NAD+ -> CO2 + NADH + 2-Methylbutanoyl-CoA | cytosol | 1.2.1.25 | - | -

Genes: WP_002773988.1, WP_002772847.1, WP_002775164.1